Phenylalanine metabolism in unclassified Coprococcus (metagenomic species pangenome msp_0989)
Subsystem of Gut microbiome atlas model msp_0989, a genome-scale metabolic model of unclassified Coprococcus (metagenomic species pangenome msp_0989). It holds 13 reactions.
The model file names no subsystems; reactions are grouped by the subsystem or pathway that their identifiers have in BiGG, VMH, KEGG or MetaCyc, so a group may be only a fragment of its pathway.

1. acetaldehyde:NAD+ oxidoreductase (CoA-acetylating) (rxn00171), EC 1.2.1.10
   NAD + CoA + Acetaldehyde → NADH + Acetyl-CoA + H+  (cytosol)

2. L-Phenylalanine:2-oxoglutarate aminotransferase (rxn00493), EC 2.6.1.1, 2.6.1.1, 2.6.1.9, 2.6.1.5, 2.6.1.57, 2.6.1.58, 2.6.1.9
   2-Oxoglutarate + L-Phenylalanine ⇌ L-Glutamate + Phenylpyruvate  (cytosol)

3. 4-hydroxy-2-oxopentanoate pyruvate-lyase (rxn00540), EC 4.1.3.39
   Pyruvate + Acetaldehyde ⇌ 4-Hydroxy-2-oxovalerate  (cytosol)

4. N-Benzoylglycine amidohydrolase (rxn01037), EC 3.5.1.32
   H2O + Hippurate ⇌ Glycine + Benzoate  (cytosol)

5. S-Adenosyl-L-methionine:caffeoyl-CoA 3-O-methyltransferase (rxn01426), EC 2.1.1.104
   S-Adenosyl-L-methionine + Caffeoyl-CoA → S-Adenosyl-homocysteine + H+ + Feruloyl-CoA  (cytosol)

6. Phenylpropanoate:NAD+ delta2-oxidoreductase (rxn01610), EC 1.3.1.31
   NADH + H+ + (E)-Cinnamate → NAD + Phenylpropanoate  (cytosol)

7. 3-phenylpropanoate,NADH:oxygen oxidoreductase (2,3-hydroxylating) (rxn04597), EC 1.14.12.19, 1.14.12.-
   NADH + O2 + H+ + Phenylpropanoate → NAD + cis-3-(3-carboxyethyl)-3,5-cyclohexadiene-1,2-diol  (cytosol)

8. 2-phenylacetamide amidohydrolase (rxn01843), EC 3.5.1.4
   H2O + H+ + 2-Phenylacetamide ⇌ NH3 + PACT  (cytosol)

9. Phenylacetate:CoA ligase (rxn01842), EC 6.2.1.30
   ATP + CoA + PACT → PPi + AMP + Phenylacetyl-CoA  (cytosol)

10. 2-hydroxy-6-ketonona-2,4-dienedioic acid hydrolase (rxn01895), EC 3.7.1.-
   H2O + 2-Hydroxy-6-oxonona-2,4-diene-1,9-dioate → Succinate + H+ + Oxopent-4-enoate  (cytosol)

11. Phenylethylalcohol:NAD+ oxidoreductase (rxn01902), EC 1.1.1.90
   NADH + H+ + alpha-Tolualdehyde → NAD + 2-phenylethanol  (cytosol)

12. trans-Cinnamate,NADH:oxygen oxidoreductase (2,3-hydroxylating) (rxn04598), EC 1.14.12.19, 1.14.12.-
   NADH + O2 + H+ + (E)-Cinnamate → NAD + cis-3-(3-Carboxyethenyl)-3,5-cyclohexadiene-1,2-diol  (cytosol)

13. 2-hydroxy-6-ketononotrienedioate hydrolase (rxn04604), EC 3.7.1.-
   H2O + 2-Hydroxy-6-ketononatrienedioate → H+ + Fumarate + Oxopent-4-enoate  (cytosol)